Cellular respiration > glycolysis > cytosolic glycolysis > pyruvate kinase
Glycine max, MapMan bin assignment (MapMan store resource 533)

Identifier: 2.1.1.8
Parent bin: Cellular respiration > glycolysis > cytosolic glycolysis

Genes assigned to this bin (6):
- PK3 (pyruvate kinase)
- LOC547791 (pyruvate kinase)
- LOC100807615 (pyruvate kinase, cytosolic isozyme)
- glyma.02g071000
- LOC100790331 (pyruvate kinase, cytosolic isozyme)
- LOC100037452 (pyruvate kinase)
